Organism: Zooshikella ganghwensis. Proteins placed by automatic annotation (unreviewed entries).

Sub-pathway: acetyl-CoA from acetate
Step 1 of 2: acetate kinase (EC 2.7.2.1). Genes: ackA (B9G39_19490, A0A4P9VQZ5)
  acetate + ATP = acetyl phosphate + ADP [RHEA:11352]
Step 2 of 2: phosphate acetyltransferase (EC 2.3.1.8). Genes: B9G39_19495 (A0A4P9VS37)
  acetyl-CoA + phosphate = acetyl phosphate + CoA [RHEA:19521]

Pathway: acetyl-CoA biosynthesis (metabolic intermediate biosynthesis) in Zooshikella ganghwensis.
